# Protein biosynthesis > ribosome biogenesis > small ribosomal subunit (SSU) > SSU processome > pre-40S ribosomal subunit nuclear assembly > assembly factor (NOC4)

Organism: Arabidopsis thaliana
Source: MapMan bin assignment (MapMan store resource 532)

Genes assigned to this bin (1):
- EMB2762 (CCAAT-binding factor)

Identifier: 17.1.3.2.1.13
Parent bin: Protein biosynthesis > ribosome biogenesis > small ribosomal subunit (SSU) > SSU processome > pre-40S ribosomal subunit nuclear assembly
